MapMan bin: Protein biosynthesis > organelle machinery > plastidial ribosome biogenesis > small ribosomal subunit proteome > component bS18c
Species: Zea mays
Database: MapMan bin assignment (MapMan store resource 537)
Identifier: 17.6.2.3.18
Parent bin: Protein biosynthesis > organelle machinery > plastidial ribosome biogenesis > small ribosomal subunit proteome

Genes assigned to this bin (2):
- grmzm5g815606
- rps18 (ribosomal protein S18)
